Organism: Plasmodium falciparum

Inferred computationally, by protein orthology, from the curated human pathway; names of forms and residue numbers follow that pathway's proteins.

Steps, following the curated links (steps without a link are placed after those that make their inputs):

(1) Formation of the Flap Intermediate
Equation: Processive complex:Okazaki fragment complex => Processive complex:Okazaki fragment:Flap
Location: nucleoplasm
Where:
  Processive complex:Okazaki fragment complex = complex of Okazaki fragment, Processive complex
  Processive complex = complex of RNA primer-DNA primer:origin duplex:PCNA, DNA Polymerase delta tetramer
  RNA primer-DNA primer:origin duplex:PCNA = complex of RNA primer-DNA primer:origin duplex, PCNA homotrimer
  RNA primer-DNA primer:origin duplex = complex of RNA primer:origin duplex:DNA polymerase alpha:primase complex, DNA primer
  RNA primer:origin duplex:DNA polymerase alpha:primase complex = complex of DNA polymerase alpha:primase, RNA primer, ARS
  DNA polymerase alpha:primase = complex of PRIM1:PRIM2, POLA1 (PF3D7_0411900), POLA2 (PF3D7_1463300)
  PRIM1:PRIM2 = complex of PRIM1 (PF14_0366), PRIM2 (PF3D7_0910900)
  PCNA homotrimer = complex of 3 PCNA1
  DNA Polymerase delta tetramer = complex of Ghost homologue of POLD4, Ghost homologue of POLD3, POLD2 (PF3D7_0308000), POLD1 (PF3D7_1017000)
  Processive complex:Okazaki fragment:Flap = complex of Processive complex:Okazaki fragment complex, Flap
References, PMID: 7711022, 11473323, 11724925
Followed by: Removal of the Flap Intermediate

(2) Joining of adjacent Okazaki fragments
Equation: Okazaki fragment => ligated okazaki fragment
Location: nucleoplasm
Enzyme or catalyst: LIG1 (PF3D7_1304100), DNA ligase activity (EC 6.5.1)
References, PMID: 10959839, 9081985, 8392066, 9759502
Follows, from another pathway: Removal of remaining Flap

Members (sub-pathways included) (9): FEN1, PCNA1, PF14_0366, PF3D7_0308000, PF3D7_0411900, PF3D7_0910900, PF3D7_1017000, PF3D7_1304100, PF3D7_1463300

Pathway: Processive synthesis on the lagging strand
Reactome R-PFA-69183

Parent pathway: Lagging Strand Synthesis
Child pathways:
- Removal of the Flap Intermediate

References, PMID: 1671046